Organism: Tauraco erythrolophus. Proteins placed by automatic annotation (unreviewed entries).

Member: leukotriene-A4 hydrolase (EC 3.3.2.6). Genes: N340_08532 (A0A093C0B0)
  leukotriene A4 + H2O = leukotriene B4 [RHEA:22324]

Pathway: leukotriene B4 biosynthesis (lipid metabolism) in Tauraco erythrolophus.
